MapMan bin: Cell cycle organisation > mitosis and meiosis > meiotic recombination > meiotic crossover > class II interference-insensitive crossover pathway > MUS81-independent pathway > crosslink repair helicase (HRQ1)
Species: Anthoceros agrestis
Database: MapMan bin assignment (PLAZA 5.0)
Identifier: 13.3.5.5.2.2.3
Parent bin: Cell cycle organisation > mitosis and meiosis > meiotic recombination > meiotic crossover > class II interference-insensitive crossover pathway > MUS81-independent pathway

Genes assigned to this bin (2):
- AagrBONN_evm.TU.Sc2ySwM_344.3544
- AagrBONN_evm.TU.Sc2ySwM_344.4214
